Organism: Halobacillus alkaliphilus. Proteins placed by automatic annotation (unreviewed entries).

Other members. Genes: SAMN05216353_14816 (A0A1I2S8M8)

Pathway: acetoin degradation (ketone degradation) in Halobacillus alkaliphilus.
